# Ribosome - Waddlia chondrophila
KEGG pathway wch03010
Organism: Waddlia chondrophila (Prokaryotes > Bacteria > Chlamydiota > Waddlia)
The steps and any description are KEGG's general ones. This genome's genes are matched to them by orthology.
Class: Genetic Information Processing > Translation

Genes
- rpsA (wcw_0860): 30S ribosomal protein S1 [K02945]
- rpsB (wcw_1933): 30S ribosomal protein S2 [K02967]
- rpsC (wcw_1496): 30S ribosomal protein S3 [K02982]
- rpsD (wcw_1570): 30S ribosomal protein S4 [K02986]
- rpsE (wcw_1486): 30S ribosomal protein S5 [K02988]
- rpsF (wcw_0817): 30S ribosomal protein S6 [K02990]
- rpsG (wcw_0307): 30S ribosomal protein S7 [K02992]
- rpsH (wcw_1489): 30S ribosomal protein S8 [K02994]
- rpsI (wcw_1224): 30S ribosomal protein S9 [K02996]
- rpsJ (wcw_0305): 30S ribosomal protein S10 [K02946]
- rpsK (wcw_1482): 30S ribosomal protein S11 [K02948]
- rpsL (wcw_0308): 30S ribosomal protein S12 [K02950]
- rpsM (wcw_1483): 30S ribosomal protein S13 [K02952]
- rpsN (wcw_0803): 30S ribosomal protein S14 [K02954]
- rpsO (wcw_0688): 30S ribosomal protein S15 [K02956]
- rpsP (wcw_0698): 30S ribosomal protein S16 [K02959]
- rpsQ (wcw_1493): 30S ribosomal protein S17 [K02961]
- rpsR (wcw_0818): 30S ribosomal protein S18 [K02963]
- rpsS (wcw_1498): 30S ribosomal protein S19 [K02965]
- rpsT (wcw_1943): 30S ribosomal protein S20 [K02968]
- rpsU (wcw_1437): 30S ribosomal protein S21 [K02970]
- rplA (wcw_0589): 50S ribosomal protein L1 [K02863]
- rplB (wcw_1499): 50S ribosomal protein L2 [K02886]
- rplC (wcw_1502): 50S ribosomal protein L3 [K02906]
- rplD (wcw_1501): 50S ribosomal protein L4 [K02926]
- rplE (wcw_1490): 50S ribosomal protein L5 [K02931]
- rplF (wcw_1488): 50S ribosomal protein L6 [K02933]
- rplL (wcw_0591): 50S ribosomal protein L7/L12 [K02935]
- rplI (wcw_0819): 50S ribosomal protein L9 [K02939]
- rplJ (wcw_0590): 50S ribosomal protein L10 [K02864]
- rplK (wcw_0588): 50S ribosomal protein L11 [K02867]
- rplM (wcw_1225): 50S ribosomal protein L13 [K02871]
- rplN (wcw_1492): 50S ribosomal protein L14 [K02874]
- rplO (wcw_1485): 50S ribosomal protein L15 [K02876]
- rplP (wcw_1495): 50S ribosomal protein L16 [K02878]
- rplQ (wcw_1480): 50S ribosomal protein L17 [K02879]
- rplR (wcw_1487): 50S ribosomal protein L18 [K02881]
- rplS (wcw_0700): 50S ribosomal protein L19 [K02884]
- rplT (wcw_0916): 50S ribosomal protein L20 [K02887]
- rplU (wcw_1651): 50S ribosomal protein L21 [K02888]
- rplV (wcw_1497): 50S ribosomal protein L22 [K02890]
- rplW (wcw_1500): 50S ribosomal protein L23 [K02892]
- rplX (wcw_1491): 50S ribosomal protein L24 [K02895]
- rplY (wcw_0815): 50S ribosomal protein L25 [K02897]
- rpmA (wcw_1650): 50S ribosomal protein L27 [K02899]
- rpmB (wcw_0710): 50S ribosomal protein L28 [K02902]
- rpmC (wcw_1494): 50S ribosomal protein L29 [K02904]
- rpmE2 (wcw_0694): 50S ribosomal protein L31 type B [K02909]
- rpmF (wcw_0404): 50S ribosomal protein L32 [K02911]
- rpmG (wcw_1139): 50S ribosomal protein L33 [K02913]
- rpmH (wcw_0805): 50S ribosomal protein L34 [K02914]
- rpmI (wcw_0915): 50S ribosomal protein L35 [K02916]
- rpmJ (wcw_0804): 50S ribosomal protein L36 [K02919]
- wcw_1258: 16S ribosomal RNA [K01977]
- wcw_1722: 16S ribosomal RNA [K01977]
- wcw_1255: 23S ribosomal RNA [K01980]
- wcw_1721: 23S ribosomal RNA [K01980]
- wcw_1254: 5S ribosomal RNA [K01985]
- wcw_1720: 5S ribosomal RNA [K01985]
